Phytohormone action > signalling peptides > NCRP (non-cysteine-rich-peptide) category > IDL-peptide activity > IDA/IDL-peptide receptor (HAESA)
Helianthus annuus, MapMan bin assignment (PLAZA 5.0)

Identifier: 11.10.1.5.2
Parent bin: Phytohormone action > signalling peptides > NCRP (non-cysteine-rich-peptide) category > IDL-peptide activity

Genes assigned to this bin (4):
- HanXRQChr04g0116821
- HanXRQChr12g0376611
- HanXRQChr12g0378761
- HanXRQChr17g0555021
